Bernard-Soulier Syndrome Type A1
Mus musculus, Rat Genome Database disease ontology annotations

Identifier: DOID:9001249
Synonyms: Bernard-Soulier syndrome type A
Parent terms: is a Bernard-Soulier syndrome
Evidence codes: ISO sequence orthology

Genes annotated directly (1):
- Gp1ba (glycoprotein 1b, alpha polypeptide): ISO from ClinVar PMID:11776304
